Egr3
Organism: Rattus norvegicus (translated from human by orthology)
Identifier: P43301
Protein name: Early growth response protein 3

Regulation collected from pathway and interaction resources:
Signalling regulators without a cited paper, each activates Egr3: A0A8I5ZW83, A6JXQ0, Nfatc1, Nfatc3 [Wang]
A6JIQ4 induces transcription of Egr3 [ARACNe-GTEx, ENCODE-proximal, ExTRI, HOCOMOCO, JASPAR, NTNU.Curated, Pavlidis2021, ReMap, DoRothEA confidence B; PMID 23318675]
A6JXQ0 induces transcription of Egr3 [ExTRI, FANTOM4, KEGG, TRRUST, DoRothEA confidence A; PMID 9819402]
Creb1 (Cyclic AMP-responsive element-binding protein 1) induces transcription of Egr3 [ExTRI, NTNU.Curated; PMID 23318675]
Myc (Myc proto-oncogene protein) induces transcription of Egr3 [ARACNe-GTEx, DoRothEA-A, HTRI, HTRIdb, RegNetwork, TRED, DoRothEA confidence A; PMID 12695333]
Nab2 represses transcription of Egr3 [SIGNOR; PMID 20506119]
Nfatc1 induces transcription of Egr3 [ExTRI, FANTOM4, KEGG, TRRUST, DoRothEA confidence A; PMID 9819402]
Binding partners, no direction known: Egr2 [Cui2007, Wang]